Organism: Paracoccus jeotgali. Proteins placed by automatic annotation (unreviewed entries).

Member: 3-hydroxyisobutyrate dehydrogenase (EC 1.1.1.31). Genes: mmsB (CYR75_09055, A0A2K9MFY0)
  3-hydroxy-2-methylpropanoate + NAD(+) = 2-methyl-3-oxopropanoate + NADH + H(+) [RHEA:17681]

Pathway: L-valine degradation (amino-acid degradation) in Paracoccus jeotgali.
